A KEGG organism pathway
Organism: Vibrio alginolyticus (Prokaryotes > Bacteria > other Gammaproteobacteria > Vibrio)
Projected from a reference pathway through KEGG orthologs, so not all of it need apply to this organism.

[Reactions]
* Malonyl-CoA + Acyl-carrier protein => Malonyl-[acyl-carrier protein]. Malonyl-CoA + Acyl-carrier protein <=> CoA + Malonyl-[acyl-carrier protein] (R01626, EC 2.3.1.39). Catalysed by [acyl-carrier-protein] S-malonyltransferase: N646_1131.
* Apo-[acyl-carrier protein] => Acyl-carrier protein. CoA + Apo-[acyl-carrier protein] <=> Adenosine 3',5'-bisphosphate + Acyl-carrier protein (R01625, EC 2.7.8.7). Catalysed by holo-[acyl-carrier protein] synthase: N646_1661; enterobactin synthetase component D / holo-[acyl-carrier protein] synthase: N646_0821.

The pathway described above: Mycolic acid biosynthesis - Vibrio alginolyticus
KEGG pathway vag00074
Class: Metabolism > Lipid metabolism
